# Monobactam biosynthesis - Solitalea canadensis
KEGG pathway scn00261
Organism: Solitalea canadensis (Prokaryotes > Bacteria > Bacteroidota > Solitalea)
Genes are placed on KEGG's reference pathway by orthology. The organism may not use every step.
Class: Metabolism > Biosynthesis of other secondary metabolites

Reactions:
- L-Aspartate => 4-Phospho-L-aspartate. ATP + L-Aspartate <=> ADP + 4-Phospho-L-aspartate (R00480, EC 2.7.2.4). Catalysed by aspartate kinase: Solca_1891, Solca_2028; bifunctional aspartokinase / homoserine dehydrogenase 1: Solca_4239.
- Sulfate => Adenylyl sulfate. ATP + Sulfate <=> Diphosphate + Adenylyl sulfate (R00529, EC 2.7.7.4). Catalysed by sulfate adenylyltransferase subunit 1: Solca_2287; sulfate adenylyltransferase subunit 2: Solca_2288.
- Pyruvate + L-Aspartate 4-semialdehyde => (2S,4S)-4-Hydroxy-2,3,4,5-tetrahydrodipicolinate. L-Aspartate 4-semialdehyde + Pyruvate <=> (2S,4S)-4-Hydroxy-2,3,4,5-tetrahydrodipicolinate + H2O (R10147, EC 4.3.3.7). Catalysed by 4-hydroxy-tetrahydrodipicolinate synthase: Solca_2726.
- (2S,4S)-4-Hydroxy-2,3,4,5-tetrahydrodipicolinate => 2,3,4,5-Tetrahydrodipicolinate. 2,3,4,5-Tetrahydrodipicolinate + NAD+ + H2O <=> (2S,4S)-4-Hydroxy-2,3,4,5-tetrahydrodipicolinate + NADH + H+ (R04198, EC 1.17.1.8). Catalysed by 4-hydroxy-tetrahydrodipicolinate reductase: Solca_2892.
- (2S,4S)-4-Hydroxy-2,3,4,5-tetrahydrodipicolinate => 2,3,4,5-Tetrahydrodipicolinate. 2,3,4,5-Tetrahydrodipicolinate + NADP+ + H2O <=> (2S,4S)-4-Hydroxy-2,3,4,5-tetrahydrodipicolinate + NADPH + H+ (R04199, EC 1.17.1.8). Catalysed by 4-hydroxy-tetrahydrodipicolinate reductase: Solca_2892.

Other genes on the map:
- Solca_4469: aspartate-semialdehyde dehydrogenase [K00133; EC 1.2.1.11]
